Cationic antimicrobial peptide (CAMP) resistance - Kaustia mangrovi
KEGG pathway kmn01503
Organism: Kaustia mangrovi (Prokaryotes > Bacteria > Alphaproteobacteria > Kaustia)
Projected from a reference pathway through KEGG orthologs, so not all of it need apply to this organism.
Class: Human Diseases > Drug resistance: antimicrobial

Cationic antimicrobial peptides (CAMPs) play an important role in host defense against microbial infection and are key components of the innate immune response. These are found among all classes of life ranging from prokaryotes to humans. In addition to the natural peptides, thousands of synthetic variants have been produced. CAMPs weaken the integrity of the bacterial inner and outer membranes and subsequently kill bacterial cells. On the other hand, bacteria have developed a number of mechanisms against CAMPs. These resistance mechanisms include decreased affinity to CAMPs by substitution of anionic cell surface constituents with cationic molecules; biosynthesis and crosslinking of cell envelope components; external trapping mechanisms that bind or neutralize the CAMPs by direct secretion of proteins, or the release of CAMPs binding molecules from the host cell surface; membrane efflux pumps; and production of peptidases.

[Interactions and regulation (reference wiring, genes placed by orthology)]
* HW532_03965 [prtC] inhibits LL-37.
* HW532_00915 [acrA] group (HW532_00915 [acrA], HW532_06385 [acrA], HW532_07040 [acrA], HW532_10650 [acrA], HW532_14420 [acrA]) binds HW532_00920 [acrB] group (HW532_00920 [acrB], HW532_07035 [acrB], HW532_10655 [acrB], HW532_14425 [acrB]).
* The complex of HW532_00915 [acrA] group + HW532_00920 [acrB] group binds HW532_02530 [tolC]/HW532_10050 [tolC].

[Genes]
* HW532_03965: calcium-binding protein [K01406; EC 3.4.24.40]
* HW532_19815: N-acetylmuramoyl-L-alanine amidase [K01448; EC 3.5.1.28]
* HW532_02870: L,D-transpeptidase [K19236]
* HW532_09280: L,D-transpeptidase [K19236]
* HW532_11345: L,D-transpeptidase [K19236]
* HW532_14710: L,D-transpeptidase [K19236]
* HW532_19730: L,D-transpeptidase [K19236]
* HW532_03195: trypsin-like peptidase domain-containing protein [K04771; EC 3.4.21.107]
* HW532_04115: Do family serine endopeptidase [K04771; EC 3.4.21.107]
* HW532_19990: trypsin-like peptidase domain-containing protein [K04771; EC 3.4.21.107]
* HW532_20325: DegQ family serine endoprotease [K04771; EC 3.4.21.107]
* HW532_00915: efflux RND transporter periplasmic adaptor subunit [K03585]
* HW532_06385: efflux RND transporter periplasmic adaptor subunit [K03585]
* HW532_07040: efflux RND transporter periplasmic adaptor subunit [K03585]
* HW532_10650: efflux RND transporter periplasmic adaptor subunit [K03585]
* HW532_14420: efflux RND transporter periplasmic adaptor subunit [K03585]
* HW532_00920: efflux RND transporter permease subunit [K18138]
* HW532_07035: efflux RND transporter permease subunit [K18138]
* HW532_10655: efflux RND transporter permease subunit [K18138]
* HW532_14425: efflux RND transporter permease subunit [K18138]
* HW532_02530: TolC family outer membrane protein [K12340]
* HW532_10050: TolC family protein [K12340]
